Coenzyme A biosynthesis in Sediminitomix flava

Class: Cofactor biosynthesis. Proteins placed by automatic annotation (unreviewed entries).

Sub-pathway: CoA from (R)-pantothenate
Step 1 of 5: pantothenate kinase (EC 2.7.1.33). Genes: coaX (BC781_11154, A0A315YWJ3)
  (R)-pantothenate + ATP = (R)-4'-phosphopantothenate + ADP + H(+) [RHEA:16373]
Step 3 of 5: phosphopantothenoylcysteine decarboxylase (EC 4.1.1.36); phosphopantothenate--cysteine ligase (CTP) (EC 6.3.2.5). Genes: coaBC (BC781_102360, A0A315ZDL6)
  N-[(R)-4-phosphopantothenoyl]-L-cysteine + H(+) = (R)-4'-phosphopantetheine + CO2 [RHEA:16793]
  (R)-4'-phosphopantothenate + L-cysteine + CTP = N-[(R)-4-phosphopantothenoyl]-L-cysteine + CMP + diphosphate + H(+) [RHEA:19397]
Step 4 of 5: pantetheine-phosphate adenylyltransferase (EC 2.7.7.3). Genes: coaD (BC781_1011318, A0A315ZI89)
  (R)-4'-phosphopantetheine + ATP + H(+) = 3'-dephospho-CoA + diphosphate [RHEA:19801]
Step 5 of 5: dephospho-CoA kinase (EC 2.7.1.24). Genes: coaE (BC781_109115, A0A315ZNL0)
  3'-dephospho-CoA + ATP = ADP + CoA + H(+) [RHEA:18245]
